Organism: Aquilegia oxysepala
Source: MapMan bin assignment (PLAZA 5.0)

Genes assigned to this bin (1):
- Aqoxy5G03211

MapMan bin: Cell wall organisation > cutin and suberin > biosynthesis regulation > regulatory protein (CFL)
Identifier: 21.9.3.2
Parent bin: Cell wall organisation > cutin and suberin > biosynthesis regulation
